Propanoyl-CoA degradation in Duncaniella muris

Class: Metabolic intermediate metabolism. Proteins placed by automatic annotation (unreviewed entries).

Sub-pathway: succinyl-CoA from propanoyl-CoA
Step 3 of 3: methylmalonyl-CoA mutase (EC 5.4.99.2). Genes: mutA (C5O23_11125, A0A2V1IIH9)
  (R)-methylmalonyl-CoA = succinyl-CoA [RHEA:22888]
